Organism: Utricularia gibba
Source: MapMan bin assignment (PLAZA 5.0)

Genes assigned to this bin (2):
- unitig_0.g1239
- unitig_0.g1240

MapMan bin: RNA processing > messenger ribonucleoparticle (mRNP) export > mRNP remodeling > regulatory factor (LNO1)
Identifier: 16.10.3.3
Parent bin: RNA processing > messenger ribonucleoparticle (mRNP) export > mRNP remodeling
